Organism: Tepidiphilus thermophilus. Proteins placed by automatic annotation (unreviewed entries).

Sub-pathway: malonyl-CoA from acetyl-CoA
Step 1 of 1: biotin carboxylase (EC 6.3.4.14). Genes: Ga0061068_101236 (A0A0K6IPZ6)
  N(6)-biotinyl-L-lysyl-[protein] + hydrogencarbonate + ATP = N(6)-carboxybiotinyl-L-lysyl-[protein] + ADP + phosphate + H(+) [RHEA:13501]
Step 1 of 1: acetyl-CoA carboxytransferase (EC 2.1.3.15). Genes: accD (Ga0061068_101295, A0A0K6IQ86), accA (Ga0061068_11243, A0A0K6IXH2)
  N(6)-carboxybiotinyl-L-lysyl-[protein] + acetyl-CoA = N(6)-biotinyl-L-lysyl-[protein] + malonyl-CoA [RHEA:54728]

Not placed at a step:
Member: propionyl-CoA carboxylase (EC 6.4.1.3). Genes: Ga0061068_10971 (A0A0K6IWF3)
  propanoyl-CoA + hydrogencarbonate + ATP = (S)-methylmalonyl-CoA + ADP + phosphate + H(+) [RHEA:23720]

Pathway: malonyl-CoA biosynthesis (lipid metabolism) in Tepidiphilus thermophilus.
